Phenylalanine, tyrosine and tryptophan biosynthesis - Butyrivibrio fibrisolvens
KEGG pathway bfi00400
Organism: Butyrivibrio fibrisolvens (Prokaryotes > Bacteria > Clostridia > Butyrivibrio)
Genes are placed on KEGG's reference pathway by orthology. The organism may not use every step.
Class: Metabolism > Amino acid metabolism

## Tryptophan biosynthesis, chorismate => tryptophan (module M00023, complete in this genome)
Step 1: Chorismate => Anthranilate. Chorismate + Ammonia <=> Anthranilate + Pyruvate + H2O (R00985, EC 4.1.3.27). Catalysed by anthranilate synthase component I: CIY_15100; anthranilate synthase component II: CIY_15110. Alternatively: Chorismate + L-Glutamine <=> Anthranilate + Pyruvate + L-Glutamate (R00986, EC 4.1.3.27). Catalysed by anthranilate synthase component I: CIY_15100; anthranilate synthase component II: CIY_15110.
Step 2: Anthranilate <=> N-(5-Phospho-D-ribosyl)anthranilate. N-(5-Phospho-D-ribosyl)anthranilate + Diphosphate <=> Anthranilate + 5-Phospho-alpha-D-ribose 1-diphosphate (R01073, EC 2.4.2.18). Catalysed by anthranilate phosphoribosyltransferase: CIY_15030.
Step 3: N-(5-Phospho-D-ribosyl)anthranilate <=> 1-(2-Carboxyphenylamino)-1-deoxy-D-ribulose 5-phosphate (R03509, EC 5.3.1.24). Catalysed by phosphoribosylanthranilate isomerase: CIY_15060.
Step 4: 1-(2-Carboxyphenylamino)-1-deoxy-D-ribulose 5-phosphate <=> Indoleglycerol phosphate. 1-(2-Carboxyphenylamino)-1-deoxy-D-ribulose 5-phosphate <=> Indoleglycerol phosphate + CO2 + H2O (R03508, EC 4.1.1.48). Catalysed by indole-3-glycerol phosphate synthase: CIY_15040.
Step 5: Indoleglycerol phosphate <=> L-Tryptophan. L-Serine + Indoleglycerol phosphate <=> L-Tryptophan + D-Glyceraldehyde 3-phosphate + H2O (R02722, EC 4.2.1.20). Catalysed by tryptophan synthase alpha chain: CIY_15080; tryptophan synthase beta chain: CIY_15060.

## Shikimate pathway, phosphoenolpyruvate + erythrose-4P => chorismate (module M00022, partly present)
Step 1: Phosphoenolpyruvate + D-Erythrose 4-phosphate => 2-Dehydro-3-deoxy-D-arabino-heptonate 7-phosphate. Phosphoenolpyruvate + D-Erythrose 4-phosphate + H2O <=> 2-Dehydro-3-deoxy-D-arabino-heptonate 7-phosphate + Orthophosphate (R01826, EC 2.5.1.54). Catalysed by 3-deoxy-7-phosphoheptulonate synthase: CIY_16010.
Step 2: 2-Dehydro-3-deoxy-D-arabino-heptonate 7-phosphate => 3-Dehydroquinate. 2-Dehydro-3-deoxy-D-arabino-heptonate 7-phosphate <=> 3-Dehydroquinate + Orthophosphate (R03083, EC 4.2.3.4). Catalysed by 3-dehydroquinate synthase: CIY_19400.
Step 3: 3-Dehydroquinate <=> 3-Dehydroshikimate. Reaction R03084. No gene is listed for this step.
Step 4: 3-Dehydroshikimate <=> Shikimate. Reaction R02413. No gene is listed for this step.
Step 5: Shikimate => Shikimate 3-phosphate. ATP + Shikimate <=> ADP + Shikimate 3-phosphate (R02412, EC 2.7.1.71). Catalysed by shikimate kinase: CIY_08850, CIY_14500; shikimate kinase / 3-dehydroquinate synthase: CIY_19400.
Step 6: Shikimate 3-phosphate <=> 5-O-(1-Carboxyvinyl)-3-phosphoshikimate. Phosphoenolpyruvate + Shikimate 3-phosphate <=> Orthophosphate + 5-O-(1-Carboxyvinyl)-3-phosphoshikimate (R03460, EC 2.5.1.19). Catalysed by 3-phosphoshikimate 1-carboxyvinyltransferase: CIY_17940.
Step 7: 5-O-(1-Carboxyvinyl)-3-phosphoshikimate => Chorismate. 5-O-(1-Carboxyvinyl)-3-phosphoshikimate <=> Chorismate + Orthophosphate (R01714, EC 4.2.3.5). Catalysed by chorismate synthase: CIY_17340.

## Phenylalanine biosynthesis, chorismate => phenylpyruvate => phenylalanine (module M00024, partly present)
Step 1: Chorismate <=> Prephenate (R01715, EC 5.4.99.5). Catalysed by chorismate mutase: CIY_02460; chorismate mutase / prephenate dehydratase: CIY_20730.
Step 2: Prephenate => Phenylpyruvate. Prephenate <=> Phenylpyruvate + H2O + CO2 (R01373, EC 4.2.1.51). Catalysed by chorismate mutase / prephenate dehydratase: CIY_20730.
Step 3: Phenylpyruvate <=> L-Phenylalanine. L-Phenylalanine + 2-Oxoglutarate <=> Phenylpyruvate + L-Glutamate (R00694, EC 2.6.1.1, 2.6.1.9). Catalysed by histidinol-phosphate aminotransferase: CIY_23080; aspartate aminotransferase: CIY_29840.

## Tyrosine biosynthesis, chorismate => HPP => tyrosine (module M00025, partly present)
Step 1: Chorismate <=> Prephenate. Reaction R01715 (CIY_02460, CIY_20730), as in step 1 of module M00024.
Step 2: Prephenate <=> 3-(4-Hydroxyphenyl)pyruvate. Prephenate + NAD+ <=> 3-(4-Hydroxyphenyl)pyruvate + CO2 + NADH + H+ (R01728, EC 1.3.1.12). Catalysed by prephenate dehydrogenase: CIY_17950.
Step 3: 3-(4-Hydroxyphenyl)pyruvate <=> L-Tyrosine. L-Tyrosine + 2-Oxoglutarate <=> 3-(4-Hydroxyphenyl)pyruvate + L-Glutamate (R00734, EC 2.6.1.1, 2.6.1.9). Catalysed by histidinol-phosphate aminotransferase: CIY_23080; aspartate aminotransferase: CIY_29840.

## Further reactions
* L-Arogenate => L-Phenylalanine. L-Arogenate <=> L-Phenylalanine + H2O + CO2 (R00691, EC 4.2.1.51). Catalysed by chorismate mutase / prephenate dehydratase: CIY_20730.
* Indoleglycerol phosphate <=> Indole. Indoleglycerol phosphate <=> Indole + D-Glyceraldehyde 3-phosphate (R02340, EC 4.2.1.20). Catalysed by tryptophan synthase alpha chain: CIY_15080; tryptophan synthase beta chain: CIY_15060.
* Indole => L-Tryptophan. L-Serine + Indole <=> L-Tryptophan + H2O (R00674, EC 4.2.1.20). Catalysed by tryptophan synthase alpha chain: CIY_15080; tryptophan synthase beta chain: CIY_15060.

## Modules complete in this genome
* Tryptophan biosynthesis, chorismate => tryptophan (M00023)
